One subsystem of 1805475.3 (emmamglass/ProbioticsAndWomensHealth), a genome-scale metabolic model of Bacillus massilinigeriensis: 7 reactions and 13 genes.
The model file names no subsystems; reactions are grouped by the subsystem or pathway that their identifiers have in BiGG, VMH, KEGG or MetaCyc, so a group may be only a fragment of its pathway.
Identifiers like vei:Veis_0353 are KEGG genes, often of other species, which seem to stand in for this genome's matching genes.

1. Acylamide aminohydrolase, EC 3.5.1.4
   Benzamide + H2O => Benzoate + NH3  (cytosol)
   Genes: vei:Veis_0353 or fbt:D770_25305 or lagg:B0E33_10030

2. Nitrile aminohydrolase, EC 3.5.5.1
   Cyanobenzene + 2 H2O <=> NH3 + Benzoate  (cytosol)
   Genes: bfx:BC359_07360

3. vanillin:NAD oxidoreductase, EC 1.2.1.67
   Vanillin + H2O + NAD <=> Vanillate + NADH + 2 H+  (cytosol)
   Genes: pstg:E8M01_18255 or phr:C6569_00880

4. 4-Nitrophenylphosphatase, EC 3.1.3.1, 3.1.3.2, 3.1.3.41
   4-Nitrophenyl phosphate + H2O <=> PNP + Phosphate  (cytosol)
   Genes: bmyc:DJ92_2053 or gst:HW35_06975

5. 3-hydroxy-5-oxohexanoyl-CoA:acetate CoA-transferase, EC 2.8.3.-, 2.8.3.8
   3-Hydroxy-5-oxohexanoate + Acetyl-CoA <=> 3-Hydroxy-5-oxohexanoyl-CoA + Acetate  (cytosol)
   Genes: baci:B1NLA3E_14075 or bmet:BMMGA3_10155

6. (S)-2-Hydroxy-2-Phenylacetate:Acceptor 2-Oxidoreductase, EC 1.1.99.31
   (S)-Mandelate + FMN <=> Benzoylformate + FMNH2  (cytosol)
   Genes: bhm:D558_0941

7. Benzoyl phosphate phosphohydrolase, EC 3.6.1.7
   Benzoyl phosphate + H2O => Phosphate + H+ + Benzoate  (cytosol)
   Genes: bacq:DOE78_03355 or fsi:Flexsi_0033

Genes: vei:Veis_0353, fbt:D770_25305, lagg:B0E33_10030, pstg:E8M01_18255, phr:C6569_00880, bmyc:DJ92_2053, gst:HW35_06975, baci:B1NLA3E_14075, bmet:BMMGA3_10155, bhm:D558_0941, bfx:BC359_07360, bacq:DOE78_03355, fsi:Flexsi_0033

Subsystem: Aminobenzoate degradation